Path2Models BMID000000141102: genome-scale metabolic model of Pelotomaculum thermopropionicum (strain DSM 13744 / JCM 10971 / SI)
Generated automatically from KEGG and MetaCyc with the SuBliMinaL Toolbox for the Path2Models project (PMID 24180668). The file also holds 747 placeholder transport steps without genes, one for each metabolite, which are not listed.

The model has 717 reactions, 1436 metabolites and 452 genes. Metabolites by compartment: intracellular 702, extracellular 701, biomass 33.
The model assigns no subsystems; reactions are grouped by the KEGG pathway of their KEGG reaction, so a group may be only a fragment of its pathway. Arrows are two-way because the pipeline did not curate directions.

Subsystems (reactions, genes):
- Purine metabolism: 69, 49
- Pyrimidine metabolism: 45, 36
- Fatty acid biosynthesis: 43, 10
- Glycolysis / Gluconeogenesis: 37, 46
- Porphyrin and chlorophyll metabolism: 35, 23
- Pyruvate metabolism: 32, 46
- Carbon fixation pathways in prokaryotes: 30, 58
- Arginine and proline metabolism: 30, 25
- Phenylalanine, tyrosine and tryptophan biosynthesis: 29, 22
- Alanine, aspartate and glutamate metabolism: 26, 23
- Aminoacyl-tRNA biosynthesis: 26, 28
- Valine, leucine and isoleucine biosynthesis: 24, 13
- Methane metabolism: 23, 35
- Citrate cycle (TCA cycle): 22, 31
- Cysteine and methionine metabolism: 22, 18
- Amino sugar and nucleotide sugar metabolism: 21, 19
- Reactions with no subsystem: 20, 51
- Carbon fixation in photosynthetic organisms: 19, 19
- Butanoate metabolism: 18, 24
- Pantothenate and CoA biosynthesis: 18, 16
- Pentose phosphate pathway: 17, 19
- Glyoxylate and dicarboxylate metabolism: 17, 19
- Glycerophospholipid metabolism: 17, 11
- Propanoate metabolism: 16, 19
- Terpenoid backbone biosynthesis: 16, 11
- Glycine, serine and threonine metabolism: 15, 16
- Lysine biosynthesis: 15, 14
- Peptidoglycan biosynthesis: 15, 12
- Folate biosynthesis: 15, 9
- Valine, leucine and isoleucine degradation: 14, 20
- Nicotinate and nicotinamide metabolism: 14, 9
- One carbon pool by folate: 13, 8
- Galactose metabolism: 11, 9
- Phenylalanine metabolism: 11, 13
- Starch and sucrose metabolism: 10, 9
- Histidine metabolism: 10, 11
- Thiamine metabolism: 10, 7
- Fructose and mannose metabolism: 9, 8
- Ubiquinone and other terpenoid-quinone biosynthesis: 9, 7
- Riboflavin metabolism: 9, 5
- Biotin metabolism: 9, 7
- Fatty acid degradation: 8, 9
- Sulfur metabolism: 8, 7
- Nitrogen metabolism: 7, 11
- C5-Branched dibasic acid metabolism: 7, 12
- Biosynthesis of unsaturated fatty acids: 6, 5
- Benzoate degradation: 6, 7
- D-Glutamine and D-glutamate metabolism: 6, 12
- Selenocompound metabolism: 6, 6
- Streptomycin biosynthesis: 6, 9
- Lysine degradation: 5, 7
- beta-Alanine metabolism: 5, 4
- Glycerolipid metabolism: 5, 6
- Glutathione metabolism: 4, 2
- Tyrosine metabolism: 4, 5
- Xylene degradation: 4, 4
- Polyketide sugar unit biosynthesis: 4, 7
- Fatty acid elongation: 3, 5
- Tryptophan metabolism: 3, 3
- Cyanoamino acid metabolism: 3, 2
- Glucosinolate biosynthesis: 3, 1
- Dioxin degradation: 3, 4
- Inositol phosphate metabolism: 2, 2
- Pentose and glucuronate interconversions: 2, 2
- Taurine and hypotaurine metabolism: 2, 6
- Novobiocin biosynthesis: 2, 4
- Isoquinoline alkaloid biosynthesis: 2, 3
- Tropane, piperidine and pyridine alkaloid biosynthesis: 2, 3
- D-Alanine metabolism: 2, 2
- Chloroalkane and chloroalkene degradation: 2, 2
- Naphthalene degradation: 2, 2
- Styrene degradation: 2, 4
- Vitamin B6 metabolism: 2, 3
- Ether lipid metabolism: 2, 1
- Aminobenzoate degradation: 2, 2
- Synthesis and degradation of ketone bodies: 1, 1
- Caprolactam degradation: 1, 1
- Benzoxazinoid biosynthesis: 1, 1
- Butirosin and neomycin biosynthesis: 1, 1
- Biosynthesis of vancomycin group antibiotics: 1, 2
- Tetracycline biosynthesis: 1, 3
- Aflatoxin biosynthesis: 1, 3
- Zeatin biosynthesis: 1, 1
- Biosynthesis of ansamycins: 1, 2
- Nitrotoluene degradation: 1, 3

Biomass reaction BIOMASS_REACTION: glycine + L-tyrosine zwitterion + L-aspartate(1-) + L-lysinium(1+) + L-threonine zwitterion + L-isoleucine zwitterion + L-leucine zwitterion + L-valine zwitterion + L-argininium(1+) + L-asparagine zwitterion + glutamate(1-) + L-glutamine zwitterion + L-proline + L-histidine zwitterion + L-alanine zwitterion + L-serine + L-cysteine zwitterion + L-methionine zwitterion + L-phenylalanine + L-tryptophan zwitterion + AMP + GMP(3-) + CMP + UMP(2-) + dAMP + dGMP(2-) + dCMP(2-) + dTMP + glycogen + ATP => ADP + phosphate + biomass